Diglucosyl-diacylglycerol biosynthesis in Bacillus swezeyi

Class: Glycolipid metabolism. Proteins placed by automatic annotation (unreviewed entries).

Member: diglucosyl diacylglycerol synthase (1,6-linking) (EC 2.4.1.315). Genes: ugtP (BW143_20390, A0A1R1Q9M1)
  a 1,2-diacyl-sn-glycerol + UDP-alpha-D-glucose = a 1,2-diacyl-3-O-(beta-D-glucopyranosyl)-sn-glycerol + UDP + H(+) [RHEA:17285]
  a 1,2-diacyl-3-O-(beta-D-glucopyranosyl)-sn-glycerol + UDP-alpha-D-glucose = a 1,2-diacyl-3-O-(beta-D-Glc-(1->6)-beta-D-Glc)-sn-glycerol + UDP + H(+) [RHEA:39031]
  a 1,2-diacyl-3-O-(beta-D-Glc-(1->6)-beta-D-Glc)-sn-glycerol + UDP-alpha-D-glucose = a 1,2-diacyl-3-O-(beta-D-Glc-(1->6)-beta-D-Glc-(1->6)-beta-D-Glc)-sn-glycerol + UDP + H(+) [RHEA:39027]
